Tricarboxylic acid cycle in Subdoligranulum variabile DSM 15176

Class: Carbohydrate metabolism. Proteins placed by automatic annotation (unreviewed entries).

Sub-pathway: isocitrate from oxaloacetate
Step 1 of 2: citrate synthase (unknown stereospecificity) (EC 2.3.3.16); citrate (Si)-synthase (EC 2.3.3.1). Genes: SUBVAR_04118 (D1PIF3), SUBVAR_06484 (D1PQ17)
  oxaloacetate + acetyl-CoA + H2O = citrate + CoA + H(+) [RHEA:16845]
